Organism: Tripterygium wilfordii
Source: MapMan bin assignment (PLAZA 5.0)

Genes assigned to this bin (1):
- TWI23G0592

MapMan bin: Amino acid metabolism > degradation > branched-chain amino acid > leucine > methylglutaconyl-CoA hydratase
Identifier: 4.2.7.5.3
Parent bin: Amino acid metabolism > degradation > branched-chain amino acid > leucine
